A KEGG organism pathway
Organism: Clostridium estertheticum (Prokaryotes > Bacteria > Clostridia > Clostridium)
The steps and any description are KEGG's general ones. This genome's genes are matched to them by orthology.

Reaction sequence 1
(1) IMP => Xanthosine 5'-phosphate. IMP + NAD+ + H2O <=> Xanthosine 5'-phosphate + NADH + H+ (R01130, EC 1.1.1.205). Catalysed by IMP dehydrogenase: A7L45_01665.
(2) Xanthosine 5'-phosphate => GMP. ATP + Xanthosine 5'-phosphate + Ammonia <=> AMP + Diphosphate + GMP (R01230, EC 6.3.5.2). Catalysed by GMP synthase (glutamine-hydrolysing): A7L45_01670. Alternatively: ATP + Xanthosine 5'-phosphate + L-Glutamine + H2O <=> AMP + Diphosphate + GMP + L-Glutamate (R01231, EC 6.3.5.2). Catalysed by GMP synthase (glutamine-hydrolysing): A7L45_01670.
(3) GMP <=> GDP. ATP + GMP <=> ADP + GDP (R00332, EC 2.7.4.8). Catalysed by guanylate kinase: A7L45_13295.
(4) GDP <=> GTP. ATP + GDP <=> ADP + GTP (R00330, EC 2.7.4.6). Catalysed by nucleoside-diphosphate kinase: A7L45_15790.

Reaction sequence 2
(1) IMP => N6-(1,2-Dicarboxyethyl)-AMP. GTP + IMP + L-Aspartate <=> GDP + Orthophosphate + N6-(1,2-Dicarboxyethyl)-AMP (R01135, EC 6.3.4.4). Catalysed by adenylosuccinate synthase: A7L45_21790.
(2) N6-(1,2-Dicarboxyethyl)-AMP => AMP. N6-(1,2-Dicarboxyethyl)-AMP <=> Fumarate + AMP (R01083, EC 4.3.2.2). Catalysed by adenylosuccinate lyase: A7L45_10950.
(3) AMP <=> ADP. ATP + AMP <=> 2 ADP (R00127, EC 2.7.4.3). Catalysed by adenylate kinase: A7L45_20805.
(4) ADP <=> ATP. ATP + NDP <=> ADP + Nucleoside triphosphate (R00331, EC 2.7.4.6). Catalysed by nucleoside-diphosphate kinase: A7L45_15790.

Reaction sequence 3 (genes listed for only part of it)
(1) 5-Phospho-alpha-D-ribose 1-diphosphate + L-Glutamine => 5-Phosphoribosylamine. 5-Phosphoribosylamine + Diphosphate + L-Glutamate <=> L-Glutamine + 5-Phospho-alpha-D-ribose 1-diphosphate + H2O (R01072, EC 2.4.2.14). Catalysed by amidophosphoribosyltransferase: A7L45_14930.
(2) 5-Phosphoribosylamine => 5'-Phosphoribosylglycinamide. ATP + 5-Phosphoribosylamine + Glycine <=> ADP + Orthophosphate + 5'-Phosphoribosylglycinamide (R04144, EC 6.3.4.13). Catalysed by phosphoribosylamine---glycine ligase: A7L45_14910.
(3) 5'-Phosphoribosylglycinamide => 5'-Phosphoribosyl-N-formylglycinamide. 10-Formyltetrahydrofolate + 5'-Phosphoribosylglycinamide <=> Tetrahydrofolate + 5'-Phosphoribosyl-N-formylglycinamide (R04325, EC 2.1.2.2). Catalysed by phosphoribosylglycinamide formyltransferase 1: A7L45_14920.
(4) 5'-Phosphoribosyl-N-formylglycinamide => 2-(Formamido)-N1-(5'-phosphoribosyl)acetamidine. ATP + 5'-Phosphoribosyl-N-formylglycinamide + L-Glutamine + H2O <=> ADP + Orthophosphate + 2-(Formamido)-N1-(5'-phosphoribosyl)acetamidine + L-Glutamate (R04463, EC 6.3.5.3). Catalysed by phosphoribosylformylglycinamidine synthase: A7L45_14945.
(5) 2-(Formamido)-N1-(5'-phosphoribosyl)acetamidine => Aminoimidazole ribotide. ATP + 2-(Formamido)-N1-(5'-phosphoribosyl)acetamidine <=> ADP + Orthophosphate + Aminoimidazole ribotide (R04208, EC 6.3.3.1). Catalysed by phosphoribosylformylglycinamidine cyclo-ligase: A7L45_14925.
(6) Aminoimidazole ribotide => 5-Carboxyamino-1-(5-phospho-D-ribosyl)imidazole. Reaction R07404. No gene is listed for this step.
(7) 5-Carboxyamino-1-(5-phospho-D-ribosyl)imidazole <=> 1-(5-Phospho-D-ribosyl)-5-amino-4-imidazolecarboxylate (R07405, EC 5.4.99.18). Catalysed by 5-(carboxyamino)imidazole ribonucleotide mutase: A7L45_14940.
(8) 1-(5-Phospho-D-ribosyl)-5-amino-4-imidazolecarboxylate <=> 1-(5'-Phosphoribosyl)-5-amino-4-(N-succinocarboxamide)-imidazole. ATP + 1-(5-Phospho-D-ribosyl)-5-amino-4-imidazolecarboxylate + L-Aspartate <=> ADP + Orthophosphate + 1-(5'-Phosphoribosyl)-5-amino-4-(N-succinocarboxamide)-imidazole (R04591, EC 6.3.2.6). Catalysed by phosphoribosylaminoimidazole-succinocarboxamide synthase: A7L45_14935.
(9) 1-(5'-Phosphoribosyl)-5-amino-4-(N-succinocarboxamide)-imidazole <=> 1-(5'-Phosphoribosyl)-5-amino-4-imidazolecarboxamide. 1-(5'-Phosphoribosyl)-5-amino-4-(N-succinocarboxamide)-imidazole <=> Fumarate + 1-(5'-Phosphoribosyl)-5-amino-4-imidazolecarboxamide (R04559, EC 4.3.2.2). Catalysed by adenylosuccinate lyase: A7L45_10950.
(10) 1-(5'-Phosphoribosyl)-5-amino-4-imidazolecarboxamide => 1-(5'-Phosphoribosyl)-5-formamido-4-imidazolecarboxamide. 10-Formyltetrahydrofolate + 1-(5'-Phosphoribosyl)-5-amino-4-imidazolecarboxamide <=> Tetrahydrofolate + 1-(5'-Phosphoribosyl)-5-formamido-4-imidazolecarboxamide (R04560, EC 2.1.2.3). Catalysed by phosphoribosylaminoimidazolecarboxamide formyltransferase / IMP cyclohydrolase: A7L45_14915, A7L45_20320.
(11) 1-(5'-Phosphoribosyl)-5-formamido-4-imidazolecarboxamide <=> IMP. IMP + H2O <=> 1-(5'-Phosphoribosyl)-5-formamido-4-imidazolecarboxamide (R01127, EC 3.5.4.10). Catalysed by phosphoribosylaminoimidazolecarboxamide formyltransferase / IMP cyclohydrolase: A7L45_14915, A7L45_20320.

Reaction sequence 4 (genes listed for only part of it)
(1) AMP => IMP. Reaction R00181. No gene is listed for this step.
(2) IMP => Inosine. IMP + H2O <=> Inosine + Orthophosphate (R01126, EC 3.1.3.5). Catalysed by 5'/3'-nucleotidase: A7L45_18025; 2',3'-cyclic-nucleotide 2'-phosphodiesterase / 3'-nucleotidase / 5'-nucleotidase: A7L45_18780.
(3) From the substrate of step 1: AMP => Adenosine. AMP + H2O <=> Adenosine + Orthophosphate (R00183, EC 3.1.3.5). Catalysed by 5'/3'-nucleotidase: A7L45_18025; 2',3'-cyclic-nucleotide 2'-phosphodiesterase / 3'-nucleotidase / 5'-nucleotidase: A7L45_18780.
(4) Adenosine => Inosine. Adenosine + H2O <=> Inosine + Ammonia (R01560, EC 3.5.4.4). Catalysed by adenosine deaminase: A7L45_06650; purine-nucleoside/S-methyl-5'-thioadenosine phosphorylase / adenosine deaminase: A7L45_11490.
(5) Inosine <=> Hypoxanthine. Inosine + Orthophosphate <=> Hypoxanthine + alpha-D-Ribose 1-phosphate (R01863, EC 2.4.2.1). Catalysed by purine-nucleoside phosphorylase: A7L45_11395; purine-nucleoside/S-methyl-5'-thioadenosine phosphorylase / adenosine deaminase: A7L45_11490.
(6) Hypoxanthine => Xanthine. Hypoxanthine + NAD+ + H2O <=> Xanthine + NADH + H+ (R01768, EC 1.17.1.4). Catalysed by xanthine dehydrogenase FAD-binding subunit: A7L45_17095.
(7) Xanthine => Urate. Xanthine + NAD+ + H2O <=> Urate + NADH + H+ (R02103, EC 1.17.1.4). Catalysed by xanthine dehydrogenase FAD-binding subunit: A7L45_17095.

Reaction sequence 5
(1) ADP => dADP. dADP + Thioredoxin disulfide + H2O <=> Thioredoxin + ADP (R02017, EC 1.17.4.1). Catalysed by ribonucleoside-diphosphate reductase alpha chain: A7L45_18170.
(2) dADP <=> dATP. ATP + dADP <=> ADP + dATP (R01137, EC 2.7.4.6). Catalysed by nucleoside-diphosphate kinase: A7L45_15790.
(3) New starting compound: GDP => dGDP. dGDP + Thioredoxin disulfide + H2O <=> GDP + Thioredoxin (R02019, EC 1.17.4.1). Catalysed by ribonucleoside-diphosphate reductase alpha chain: A7L45_18170.
(4) dGDP <=> dGTP. ATP + dGDP <=> ADP + dGTP (R01857, EC 2.7.4.6). Catalysed by nucleoside-diphosphate kinase: A7L45_15790.
(5) New starting compound: CDP => dCDP. dCDP + Thioredoxin disulfide + H2O <=> Thioredoxin + CDP (R02024, EC 1.17.4.1). Catalysed by ribonucleoside-diphosphate reductase alpha chain: A7L45_18170.
(6) dCDP => dCTP. ATP + dCDP <=> ADP + dCTP (R02326, EC 2.7.4.6). Catalysed by nucleoside-diphosphate kinase: A7L45_15790.
(7) New starting compound: UDP => dUDP. dUDP + Thioredoxin disulfide + H2O <=> Thioredoxin + UDP (R02018, EC 1.17.4.1). Catalysed by ribonucleoside-diphosphate reductase alpha chain: A7L45_18170.
(8) dUDP => dUTP. ATP + dUDP <=> ADP + dUTP (R02331, EC 2.7.4.6). Catalysed by nucleoside-diphosphate kinase: A7L45_15790.

Reaction sequence 6
(1) GMP => Guanosine. GMP + H2O <=> Guanosine + Orthophosphate (R01227, EC 3.1.3.5). Catalysed by 5'/3'-nucleotidase: A7L45_18025; 2',3'-cyclic-nucleotide 2'-phosphodiesterase / 3'-nucleotidase / 5'-nucleotidase: A7L45_18780.
(2) Guanosine <=> Guanine. Guanosine + Orthophosphate <=> Guanine + alpha-D-Ribose 1-phosphate (R02147, EC 2.4.2.1). Catalysed by purine-nucleoside phosphorylase: A7L45_11395; purine-nucleoside/S-methyl-5'-thioadenosine phosphorylase / adenosine deaminase: A7L45_11490.
(3) Guanine => Xanthine. Guanine + H2O <=> Xanthine + Ammonia (R01676, EC 3.5.4.3). Catalysed by guanine deaminase: A7L45_17040.
(4) Xanthine => Urate. Reaction R02103 (A7L45_17095), as in step 7 of reaction sequence 4.

Further reactions
* D-Ribose 5-phosphate => 5-Phospho-alpha-D-ribose 1-diphosphate. ATP + D-Ribose 5-phosphate <=> AMP + 5-Phospho-alpha-D-ribose 1-diphosphate (R01049, EC 2.7.6.1). Catalysed by ribose-phosphate pyrophosphokinase: A7L45_21325.
* 1-(5'-Phosphoribosyl)-5-amino-4-imidazolecarboxamide <=> 5-Amino-4-imidazolecarboxyamide. 1-(5'-Phosphoribosyl)-5-amino-4-imidazolecarboxamide + Diphosphate <=> 5-Amino-4-imidazolecarboxyamide + 5-Phospho-alpha-D-ribose 1-diphosphate (R04378, EC 2.4.2.7). Catalysed by adenine phosphoribosyltransferase: A7L45_11685.
* Adenine => Hypoxanthine. Adenine + H2O <=> Hypoxanthine + Ammonia (R01244, EC 3.5.4.2). Catalysed by adenine deaminase: A7L45_15905.
* Hypoxanthine => IMP. IMP + Diphosphate <=> Hypoxanthine + 5-Phospho-alpha-D-ribose 1-diphosphate (R01132, EC 2.4.2.8). Catalysed by hypoxanthine phosphoribosyltransferase: A7L45_11885, A7L45_21185.
* Adenine <=> Deoxyadenosine. Deoxyadenosine + Orthophosphate <=> Adenine + 2-Deoxy-D-ribose 1-phosphate (R02557, EC 2.4.2.1). Catalysed by purine-nucleoside phosphorylase: A7L45_11395.
* dAMP <=> dADP. ATP + dAMP <=> ADP + dADP (R01547, EC 2.7.4.3). Catalysed by adenylate kinase: A7L45_20805.
* dAMP <=> Deoxyadenosine. dAMP + H2O <=> Deoxyadenosine + Orthophosphate (R02088, EC 3.1.3.5). Catalysed by 5'/3'-nucleotidase: A7L45_18025; 2',3'-cyclic-nucleotide 2'-phosphodiesterase / 3'-nucleotidase / 5'-nucleotidase: A7L45_18780.
* Deoxyadenosine => Deoxyinosine. Deoxyadenosine + H2O <=> Deoxyinosine + Ammonia (R02556, EC 3.5.4.4). Catalysed by adenosine deaminase: A7L45_06650.
* Deoxyinosine <=> Hypoxanthine. Deoxyinosine + Orthophosphate <=> Hypoxanthine + 2-Deoxy-D-ribose 1-phosphate (R02748, EC 2.4.2.1). Catalysed by purine-nucleoside phosphorylase: A7L45_11395.
* AMP <=> Adenine. AMP + Diphosphate <=> Adenine + 5-Phospho-alpha-D-ribose 1-diphosphate (R00190, EC 2.4.2.7). Catalysed by adenine phosphoribosyltransferase: A7L45_11685.
* Adenosine <=> Adenine. Adenosine + Orthophosphate <=> Adenine + alpha-D-Ribose 1-phosphate (R01561, EC 2.4.2.1). Catalysed by purine-nucleoside phosphorylase: A7L45_11395; purine-nucleoside/S-methyl-5'-thioadenosine phosphorylase / adenosine deaminase: A7L45_11490.
* Xanthine => Xanthosine 5'-phosphate. Xanthosine 5'-phosphate + Diphosphate <=> Xanthine + 5-Phospho-alpha-D-ribose 1-diphosphate (R02142, EC 2.4.2.22, 2.4.2.8). Catalysed by hypoxanthine phosphoribosyltransferase: A7L45_11885, A7L45_21185; xanthine phosphoribosyltransferase: A7L45_18940.
* Xanthosine 5'-phosphate => Xanthosine. Xanthosine 5'-phosphate + H2O <=> Xanthosine + Orthophosphate (R02719, EC 3.1.3.5). Catalysed by 5'/3'-nucleotidase: A7L45_18025; 2',3'-cyclic-nucleotide 2'-phosphodiesterase / 3'-nucleotidase / 5'-nucleotidase: A7L45_18780.
* Xanthosine <=> Xanthine. Xanthosine + Orthophosphate <=> Xanthine + alpha-D-Ribose 1-phosphate (R02297, EC 2.4.2.1). Catalysed by purine-nucleoside phosphorylase: A7L45_11395.
* Carbamoyl phosphate => HCO3- + Ammonia. ATP + Ammonia + HCO3- <=> ADP + Carbamoyl phosphate + H2O (R00150, EC 2.7.2.2). Catalysed by carbamate kinase: A7L45_16520.
* ADP => P1,P4-Bis(5'-adenosyl)tetraphosphate. ADP + ATP <=> Orthophosphate + P1,P4-Bis(5'-adenosyl)tetraphosphate (R00126, EC 2.7.7.53). Catalysed by ATP adenylyltransferase: A7L45_06710.
* P1,P4-Bis(5'-adenosyl)tetraphosphate => ADP. P1,P4-Bis(5'-adenosyl)tetraphosphate + H2O <=> 2 ADP (R00125, EC 3.6.1.41). Catalysed by bis(5'-nucleosyl)-tetraphosphatase (symmetrical): A7L45_15200.
* ATP => 3',5'-Cyclic AMP. ATP <=> 3',5'-Cyclic AMP + Diphosphate (R00089, EC 4.6.1.1). Catalysed by adenylate cyclase, class 2: A7L45_19625.
* ATP => dATP. ATP + Formate <=> dATP + CO2 + H2O (R11634, EC 1.1.98.6). Catalysed by ribonucleoside-triphosphate reductase (formate): A7L45_02380.
* Guanine => GMP. GMP + Diphosphate <=> Guanine + 5-Phospho-alpha-D-ribose 1-diphosphate (R01229, EC 2.4.2.22, 2.4.2.8). Catalysed by hypoxanthine phosphoribosyltransferase: A7L45_11885, A7L45_21185; xanthine phosphoribosyltransferase: A7L45_18940.
* dGTP => dGMP. dGTP + H2O <=> dGMP + Diphosphate (R01855, EC 3.6.1.-). Catalysed by XTP/dITP diphosphohydrolase: A7L45_19315.
* dGMP <=> Deoxyguanosine. dGMP + H2O <=> Deoxyguanosine + Orthophosphate (R01968, EC 3.1.3.5). Catalysed by 5'/3'-nucleotidase: A7L45_18025; 2',3'-cyclic-nucleotide 2'-phosphodiesterase / 3'-nucleotidase / 5'-nucleotidase: A7L45_18780.
* dGMP <=> dGDP. ATP + dGMP <=> ADP + dGDP (R02090, EC 2.7.4.8). Catalysed by guanylate kinase: A7L45_13295.
* N6-Succino-2-amino-2'-deoxyadenylate => dZMP. N6-Succino-2-amino-2'-deoxyadenylate <=> dZMP + Fumarate (R12851, EC 4.3.2.2). Catalysed by adenylosuccinate lyase: A7L45_10950.
* dZMP => dZDP. dZMP + ATP <=> dZDP + ADP (R12852, EC 2.7.4.8). Catalysed by guanylate kinase: A7L45_13295.
* dZDP => dZTP. dZDP + ATP <=> dZTP + ADP (R12853, EC 2.7.4.6). Catalysed by nucleoside-diphosphate kinase: A7L45_15790.
* Deoxyguanosine <=> Guanine. Deoxyguanosine + Orthophosphate <=> Guanine + 2-Deoxy-D-ribose 1-phosphate (R01969, EC 2.4.2.1). Catalysed by purine-nucleoside phosphorylase: A7L45_11395.
* dGTP => Deoxyguanosine. dGTP + H2O <=> Deoxyguanosine + Triphosphate (R01856, EC 3.1.5.1). Catalysed by dGTPase: A7L45_15015.
* GTP => Guanosine 3'-diphosphate 5'-triphosphate. ATP + GTP <=> AMP + Guanosine 3'-diphosphate 5'-triphosphate (R00429, EC 2.7.6.5). Catalysed by GTP diphosphokinase / guanosine-3',5'-bis(diphosphate) 3'-diphosphatase: A7L45_11680; GTP pyrophosphokinase: A7L45_16020, A7L45_19650.
* Guanosine 3'-diphosphate 5'-triphosphate <=> Guanosine 3',5'-bis(diphosphate). Guanosine 3'-diphosphate 5'-triphosphate + H2O <=> Guanosine 3',5'-bis(diphosphate) + Orthophosphate (R03409, EC 3.6.1.11, 3.6.1.40). Catalysed by exopolyphosphatase / guanosine-5'-triphosphate,3'-diphosphate pyrophosphatase: A7L45_10290, A7L45_10295.
* Guanosine 3',5'-bis(diphosphate) <=> GDP. Guanosine 3',5'-bis(diphosphate) + H2O <=> GDP + Diphosphate (R00336, EC 3.1.7.2). Catalysed by GTP diphosphokinase / guanosine-3',5'-bis(diphosphate) 3'-diphosphatase: A7L45_11680.
* GTP => 3',5'-Cyclic GMP. GTP <=> 3',5'-Cyclic GMP + Diphosphate (R00434, EC 4.6.1.1). Catalysed by adenylate cyclase, class 2: A7L45_19625.
* GTP => dGTP. GTP + Formate <=> dGTP + CO2 + H2O (R11633, EC 1.1.98.6). Catalysed by ribonucleoside-triphosphate reductase (formate): A7L45_02380.
* IDP <=> ITP. ATP + IDP <=> ADP + ITP (R00722, EC 2.7.4.6). Catalysed by nucleoside-diphosphate kinase: A7L45_15790.
* ITP => IMP. ITP + H2O <=> IMP + Diphosphate (R00720, EC 3.6.1.66). Catalysed by XTP/dITP diphosphohydrolase: A7L45_19315.
* ADP-ribose => D-Ribose 5-phosphate. ADP-ribose + H2O <=> AMP + D-Ribose 5-phosphate (R01054, EC 3.6.1.13, 3.6.1.-). Catalysed by ADP-ribose diphosphatase: A7L45_06465.
* alpha-D-Ribose 1-phosphate <=> D-Ribose 5-phosphate (R01057, EC 5.4.2.2, 5.4.2.7). Catalysed by phosphoglucomutase: A7L45_12185, A7L45_20360; phosphopentomutase: A7L45_08940.
* XTP => Xanthosine 5'-phosphate. XTP + H2O <=> Xanthosine 5'-phosphate + Diphosphate (R02720, EC 3.6.1.66). Catalysed by XTP/dITP diphosphohydrolase: A7L45_19315.
* dIDP <=> dITP. ATP + dIDP <=> ADP + dITP (R03530, EC 2.7.4.6). Catalysed by nucleoside-diphosphate kinase: A7L45_15790.
* dITP => 2'-Deoxyinosine 5'-phosphate. dITP + H2O <=> 2'-Deoxyinosine 5'-phosphate + Diphosphate (R03531, EC 3.6.1.66). Catalysed by XTP/dITP diphosphohydrolase: A7L45_19315.
* 2',3'-Cyclic AMP => 3'-AMP. 2',3'-Cyclic AMP + H2O <=> 3'-AMP (R03537, EC 3.1.4.16). Catalysed by 2',3'-cyclic-nucleotide 2'-phosphodiesterase / 3'-nucleotidase: A7L45_09095; 2',3'-cyclic-nucleotide 2'-phosphodiesterase / 3'-nucleotidase / 5'-nucleotidase: A7L45_18780.
* 3'-AMP => Adenosine. 3'-AMP + H2O <=> Adenosine + Orthophosphate (R01562, EC 3.1.3.6). Catalysed by 2',3'-cyclic-nucleotide 2'-phosphodiesterase / 3'-nucleotidase: A7L45_09095; 5'/3'-nucleotidase: A7L45_18025; 2',3'-cyclic-nucleotide 2'-phosphodiesterase / 3'-nucleotidase / 5'-nucleotidase: A7L45_18780.
* 2',3'-Cyclic GMP => Guanosine 3'-phosphate. 2',3'-Cyclic GMP + H2O <=> Guanosine 3'-phosphate (R05135, EC 3.1.4.16). Catalysed by 2',3'-cyclic-nucleotide 2'-phosphodiesterase / 3'-nucleotidase: A7L45_09095; 2',3'-cyclic-nucleotide 2'-phosphodiesterase / 3'-nucleotidase / 5'-nucleotidase: A7L45_18780.
* Guanosine 3'-phosphate => Guanosine. Guanosine 3'-phosphate + H2O <=> Guanosine + Orthophosphate (R02148, EC 3.1.3.6). Catalysed by 2',3'-cyclic-nucleotide 2'-phosphodiesterase / 3'-nucleotidase: A7L45_09095; 5'/3'-nucleotidase: A7L45_18025; 2',3'-cyclic-nucleotide 2'-phosphodiesterase / 3'-nucleotidase / 5'-nucleotidase: A7L45_18780.
* Sulfate => Adenylyl sulfate. ATP + Sulfate <=> Diphosphate + Adenylyl sulfate (R00529, EC 2.7.7.4). Catalysed by sulfate adenylyltransferase subunit 1: A7L45_10260; sulfate adenylyltransferase subunit 2: A7L45_10255.
* Adenylyl sulfate => 3'-Phosphoadenylyl sulfate. ATP + Adenylyl sulfate <=> ADP + 3'-Phosphoadenylyl sulfate (R00509, EC 2.7.1.25). Catalysed by adenylylsulfate kinase: A7L45_10240.
* Adenylyl sulfate => P1,P4-Bis(5'-adenosyl)tetraphosphate. Adenylyl sulfate + ATP <=> Sulfate + P1,P4-Bis(5'-adenosyl)tetraphosphate (R01618, EC 2.7.7.53). Catalysed by ATP adenylyltransferase: A7L45_06710.

This pathway is Purine metabolism - Clostridium estertheticum.
KEGG pathway ceu00230
Class: Metabolism > Nucleotide metabolism

Modules complete in this genome
* Adenine ribonucleotide biosynthesis, IMP => ADP,ATP (M00049)
* Guanine ribonucleotide biosynthesis, IMP => GDP,GTP (M00050)
* PRPP biosynthesis, ribose-5P => PRPP (M00005)
